Organism: Chlamydomonas reinhardtii
Source: MapMan bin assignment (MapMan 3, JGI v5.5)

N (1):
CHLRE_09g403550v5

MapMan bin: "misc > oxidases - copper, flavone etc;hormone metabolism > ethylene > synthesis-degradation;secondary metabolism > flavonoids > flavonols;secondary metabolism
Parent bin: "misc > oxidases - copper, flavone etc;hormone metabolism > ethylene > synthesis-degradation;secondary metabolism > flavonoids
Child terms with annotated genes: "misc > oxidases - copper, flavone etc;hormone metabolism > ethylene > synthesis-degradation;secondary metabolism > flavonoids > flavonols;secondary metabolism > N misc (1)
